Pathway: Cytoskeleton in muscle cells - Anopheles moucheti
KEGG pathway amou04820
Organism: Anopheles moucheti (Eukaryotes > Animals > Insects > Diptera)
Projected from a reference pathway through KEGG orthologs, so not all of it need apply to this organism.
Only part of this genome's gene assignments is listed here.
Class: Cellular Processes > Cell motility

Genes:
* 128306335: AMP deaminase 2 [K01490; EC 3.5.4.6]
* Atpalpha (128299906): sodium/potassium-transporting ATPase subunit alpha isoform X1 [K01539; EC 7.2.2.13]
* 128301429: sodium/potassium-transporting ATPase subunit beta-1-like [K01540]
* Eno (128304653): enolase isoform X1 [K01689; EC 4.2.1.11]
* DAAM (128300965): disheveled-associated activator of morphogenesis 1 isoform X1 [K04512]
* Tsp (128310834): cartilage oligomeric matrix protein [K04659]
* wb (128305416): laminin, alpha 1/2 [K05637]
* 128298423: actin-1 [K05692]
* 128298622: actin, muscle-type A2-like [K05692]
* 128298819: actin, muscle-type A2-like [K05692]
* 128298900: actin-87E [K05692]
* 128299011: actin-1-like [K05692]
* 128299032: actin-3, muscle-specific-like [K05692]
* 128299179: actin, indirect flight muscle-like [K05692]
* 128300474: uncharacterized protein LOC128300474 [K05692]
* 128304573: actin, muscle [K05692]
* 128307303: actin-5C [K05692]
* Vinc (128300909): vinculin isoform X1 [K05700]
* mys (128306539): integrin beta-PS [K05719]
* alpha-Spec (128303867): spectrin alpha, non-erythrocytic (fodrin) [K06114]
* kst (128299322): spectrin beta chain, non-erythrocytic 1 [K06115]
* vkg (128301085): collagen alpha-1(III) chain [K06237]
* Col4a1 (128305695): collagen alpha-1(IV) chain [K06237]
* Dg (128301435): dystroglycan 1 [K06265]
* rhea (128305110): talin-2 isoform X1 [K06271]
* 128303289: nidogen (entactin) [K06826]
* 128296953: lamin Dm0 [K07611]
* 128305144: ankyrin-2 [K09255]
* 128299535: cysteine and glycine-rich protein [K09377]
* zip (128305145): myosin heavy chain, non-muscle isoform X1 [K10352]
* cpa (128302270): F-actin-capping protein subunit alpha [K10364]
* cpb (128303620): F-actin-capping protein subunit beta [K10365]
* tmod (128306901): tropomodulin [K10370]
* Tm1 (128301409): cingulin isoform X1 [K10373]
* Tm2 (128299369): tropomyosin 2 [K10374]
* wupA (128307321): troponin I, cardiac muscle [K12044]
* TpnT (128297483): troponin T, fast skeletal muscle [K12046]
* 128306734: delta-sarcoglycan [K12563]
* Scgbeta (128299566): beta-sarcoglycan [K12566]
* MnM (128305009): uncharacterized protein LOC128305009 [K12567; EC 2.7.11.1]
* 128298745: myosin regulatory light chain 7 [K12754]
* 128310386: latent-transforming growth factor beta-binding protein 4 [K17307]
* Mhc (128301480): myosin heavy chain 6/7 [K17751]
* LBR (128310097): lamin-B receptor [K19532; EC 1.3.1.70]
* 128303861: collagen type V/XI/XXIV/XXVII, alpha [K19721]
* Frl (128305792): formic-like protein [K23957]
* form3 (128299021): inverted formin-2 [K23958]
* Syn1 (128297365): beta-syntrophin [K24064]
* Scgalpha (128300535): epsilon-sarcoglycan [K27061]
* Tmem43 (128304423): transmembrane protein 43 [K27488]
